Organism: Falsiruegeria mediterranea M17. Proteins placed by automatic annotation (unreviewed entries).

Member: 3-hydroxyacyl-CoA dehydrogenase (EC 1.1.1.35). Genes: fadJ_1 (TRM7615_01521, A0A2R8C6P1), fadB_1 (TRM7615_02571, A0A2R8C9F6), fadB_2 (TRM7615_02599, A0A2R8C9H9), fadN (TRM7615_02794, A0A2R8CA17), fadJ_2 (TRM7615_03722, A0A2R8CCS6), fadJ_3 (TRM7615_04918, A0A2R8CG15)
  a (3S)-3-hydroxyacyl-CoA + NAD(+) = a 3-oxoacyl-CoA + NADH + H(+) [RHEA:22432]
Other members. Genes: echA8_6 (TRM7615_03773, A0A2R8CD00)

Pathway: fatty acid beta-oxidation (lipid metabolism) in Falsiruegeria mediterranea M17.
